Organism: Rattus norvegicus (translated from human by orthology)

Regulation collected from pathway and interaction resources:
Binding partners, no direction known: [this gene product] [HINT, HuRI, IntAct; PMID 22829933, 32296183]; Ube2d1 [HINT, HuRI; PMID 21143188, 31176697]; Ube2d2 [HINT, HuRI; PMID 21143188]; Ube2e2 [HINT, HuRI; PMID 21143188]

Target: Trim50
Identifier: Q5U366